# beta-Lactam resistance - Bacteroides stercoris
KEGG pathway bste01501
Organism: Bacteroides stercoris (Prokaryotes > Bacteria > Bacteroidota > Bacteroides)
Derived from the reference map by orthology, which does not show that the pathway is active here.
Class: Human Diseases > Drug resistance: antimicrobial

## Interactions and regulation (reference wiring, genes placed by orthology)
  Key: -> activation, -| inhibition, => induced expression, =| repressed expression, --- binding, -+- dissociation, ..> indirect effect, -/- lost interaction, ... state change.
  bla -| beta-Lactam antibiotics
  beta-Lactam antibiotics -| K6V31_02480 [mrcA]; mrdA; K6V31_06270 [ftsI]/K6V31_09955 [ftsI]/K6V31_11595 [ftsI]; the complex of K6V31_00225 [acrB] group (K6V31_00225 [acrB], K6V31_08650 [acrB], K6V31_09165 [acrB], K6V31_11205 [acrB]) + K6V31_00220 [acrA] group (K6V31_00220 [acrA], K6V31_08645 [acrA], K6V31_09170 [acrA], K6V31_11210 [acrA]) + K6V31_00975 [tolC] group (K6V31_00975 [tolC], K6V31_01140 [tolC], K6V31_03625 [tolC], K6V31_04175 [tolC], K6V31_08655 [tolC], K6V31_09175 [tolC], K6V31_12395 [tolC], K6V31_12590 [tolC], K6V31_14075 [tolC], K6V31_15585 [tolC], K6V31_16060 [tolC], K6V31_00230 [oprM], K6V31_11200 [oprM])
  beta-Lactam antibiotics -> K6V31_11810 [ampG]/K6V31_14810 [ampG] (indirect effect)

## Genes
  K6V31_11810: MFS transporter [K08218]
  K6V31_14810: MFS transporter [K08218]
  bla (K6V31_03230): class [K17836; EC 3.5.2.6]
  K6V31_00220: efflux RND transporter periplasmic adaptor subunit [K03585]
  K6V31_08645: efflux RND transporter periplasmic adaptor subunit [K03585]
  K6V31_09170: efflux RND transporter periplasmic adaptor subunit [K03585]
  K6V31_11210: efflux RND transporter periplasmic adaptor subunit [K03585]
  K6V31_00225: multidrug efflux RND transporter permease subunit [K18138]
  K6V31_08650: efflux RND transporter permease subunit [K18138]
  K6V31_09165: efflux RND transporter permease subunit [K18138]
  K6V31_11205: efflux RND transporter permease subunit [K18138]
  K6V31_00230: efflux transporter outer membrane subunit [K18139]
  K6V31_11200: TolC family protein [K18139]
  K6V31_00975: TolC family protein [K12340]
  K6V31_01140: TolC family protein [K12340]
  K6V31_03625: TolC family protein [K12340]
  K6V31_04175: TolC family protein [K12340]
  K6V31_08655: TolC family protein [K12340]
  K6V31_09175: TolC family protein [K12340]
  K6V31_12395: TolC family protein [K12340]
  K6V31_12590: TolC family protein [K12340]
  K6V31_14075: TolC family protein [K12340]
  K6V31_15585: TolC family protein [K12340]
  K6V31_16060: TolC family protein [K12340]
  K6V31_02480: transglycosylase domain-containing protein [K05366; EC 2.4.99.28, 3.4.16.4]
  mrdA (K6V31_08985): penicillin-binding protein 2 [K05515; EC 3.4.16.4]
  K6V31_06270: penicillin-binding protein [K03587; EC 3.4.16.4]
  K6V31_09955: penicillin-binding protein [K03587; EC 3.4.16.4]
  K6V31_11595: transpeptidase family protein [K03587; EC 3.4.16.4]
